AMP biosynthesis via salvage pathway in Fusarium verticillioides 7600

Class: Purine metabolism. Proteins placed by automatic annotation (unreviewed entries).

Sub-pathway: AMP from adenine
Step 1 of 1: adenine phosphoribosyltransferase (EC 2.4.2.7). Genes: FVEG_00462 (W7LCY3)
  AMP + diphosphate = 5-phospho-alpha-D-ribose 1-diphosphate + adenine [RHEA:16609]

Not placed at a step:
Other members. Genes: FVEG_08266 (W7ML87)
